# Cell division > DNA replication > preinitiation > origin recognition complex > component ORC4

Organism: Solanum lycopersicum
Source: MapMan bin assignment (MapMan store resource 539)

Genes assigned to this bin (1):
- LOC101264215 (origin of replication complex subunit 4)

Identifier: 13.1.1.1.4
Parent bin: Cell division > DNA replication > preinitiation > origin recognition complex
